Pentose phosphate pathway in Salinimonas iocasae

Class: Carbohydrate degradation. Proteins placed by automatic annotation (unreviewed entries).

Sub-pathway: D-ribose 5-phosphate from D-ribulose 5-phosphate (non-oxidative stage)
Step 1 of 1: ribose-5-phosphate isomerase (EC 5.3.1.6). Genes: rpiA (FBQ74_04590, A0A5B7YAZ6)
  aldehydo-D-ribose 5-phosphate = D-ribulose 5-phosphate [RHEA:14657]

Sub-pathway: D-glyceraldehyde 3-phosphate and beta-D-fructose 6-phosphate from D-ribose 5-phosphate and D-xylulose 5-phosphate (non-oxidative stage)
Step 2 of 3: transaldolase (EC 2.2.1.2). Genes: tal (FBQ74_04250, A0A5B7YB77), tal (FBQ74_03025, A0A5B7YBD0)
  D-sedoheptulose 7-phosphate + D-glyceraldehyde 3-phosphate = D-erythrose 4-phosphate + beta-D-fructose 6-phosphate [RHEA:17053]

Sub-pathway: D-ribulose 5-phosphate from D-glucose 6-phosphate (oxidative stage)
Step 1 of 3: glucose-6-phosphate dehydrogenase (NADP(+)) (EC 1.1.1.49); glucose-6-phosphate dehydrogenase [NAD(P)(+)] (EC 1.1.1.363). Genes: zwf (FBQ74_07505, A0A5B7YCR0)
  D-glucose 6-phosphate + NADP(+) = 6-phospho-D-glucono-1,5-lactone + NADPH + H(+) [RHEA:15841]
Step 2 of 3: 6-phosphogluconolactonase (EC 3.1.1.31). Genes: pgl (FBQ74_07510, A0A5B7YCB2)
  6-phospho-D-glucono-1,5-lactone + H2O = 6-phospho-D-gluconate + H(+) [RHEA:12556]
Step 3 of 3: phosphogluconate dehydrogenase (NADP(+)-dependent, decarboxylating) (EC 1.1.1.44). Genes: gndA (FBQ74_07560, A0A5B7YIJ4)
  6-phospho-D-gluconate + NADP(+) = D-ribulose 5-phosphate + CO2 + NADPH [RHEA:10116]
